# Protein biosynthesis > organelle machinery > plastidial ribosome biogenesis > large ribosomal subunit proteome > component uL18c

Organism: Solanum lycopersicum
Source: MapMan bin assignment (MapMan store resource 539)

Genes assigned to this bin (2):
- LOC101249357 (uncharacterized LOC101249357)
- LOC101250874 (50S ribosomal protein L18, chloroplastic)

Identifier: 17.6.2.2.16
Parent bin: Protein biosynthesis > organelle machinery > plastidial ribosome biogenesis > large ribosomal subunit proteome
